1-deoxy-D-xylulose 5-phosphate biosynthesis in Candidatus Kryptobacter tengchongensis

Class: Metabolic intermediate biosynthesis. Proteins placed by automatic annotation (unreviewed entries).

Sub-pathway: 1-deoxy-D-xylulose 5-phosphate from D-glyceraldehyde 3-phosphate and pyruvate
Step 1 of 1: 1-deoxy-D-xylulose-5-phosphate synthase (EC 2.2.1.7). Genes: dxs (JGI24_00921, A0A656D9J1)
  D-glyceraldehyde 3-phosphate + pyruvate + H(+) = 1-deoxy-D-xylulose 5-phosphate + CO2 [RHEA:12605]
